Lipids in Bacillus panaciterrae DSM 19096
Subsystem of EMBL GEMs Bacillus panaciterrae DSM 19096, a genome-scale metabolic model of Bacillus panaciterrae DSM 19096. It holds 7 reactions and 16 genes.
The model file names no subsystems; reactions are grouped by the subsystem or pathway that their identifiers have in BiGG, VMH, KEGG or MetaCyc, so a group may be only a fragment of its pathway.

reaction | equation | compartment | EC | gene rule | PMID
ACACT5r_1: Acetyl CoA C acyltransferase  decanoyl CoA | Acetyl-CoA + Decanoyl CoA <=> 3-Oxododecanoyl-CoA + CoA | cytosol | 2.3.1.16 | WP_028401345.1 | -
ACACT6r_1: Acetyl CoA C acyltransferase  dodecanoyl CoA | Acetyl-CoA + Dodecanoyl CoA n C120CoA <=> 3-Oxotetradecanoyl-CoA + CoA | cytosol | - | WP_028401345.1 | -
ACOAD20: Acyl CoA dehydrogenase  2 methylbutnoyl CoA | O2 + 2 2-Methylbutanoyl-CoA => 2 H2O + 2 Trans-2-Methylbut-2-enoyl-CoA | cytosol | 1.3.99.2 | WP_028400267.1 or WP_028400288.1 or WP_028401346.1 | -
ACOAD4_1: Acyl CoA dehydrogenase  decanoyl CoA | NAD+ + Decanoyl CoA <=> Trans-Dec-2-enoyl-CoA + H+ + NADH | cytosol | 1.1.1, 1.3.99.3 | WP_028400627.1 or WP_028400628.1 | -
ACOAD5_1: Acyl CoA dehydrogenase  dodecanoyl CoA | NAD+ + Dodecanoyl CoA n C120CoA <=> H+ + NADH + Trans Dodec 2 enoyl CoA | cytosol | - | WP_028400627.1 or WP_028400628.1 | -
HACOADr: 3 hydroxyacyl CoA dehydrogenase | NAD+ + 3-Hydroxy-2-methylpropanoate => H+ + NADH + S Methylmalonate semialdehyde | cytosol | - | WP_028401344.1 | -
KAS2: B-ketoacyl synthetase (n-C14:0) | Acetyl-CoA + 17 H+ + 6 Malonyl-CoA + 12 NADPH => 6 CO2 + 7 CoA + 5 H2O + 12 NADP+ + Tetradecanoate (n-C14:0) | cytosol | 2.3.1.41 | (WP_028398979.1 and WP_028398980.1 and WP_028400368.1 and WP_028401695.1 and WP_028402572.1 and WP_028402690.1) or (WP_028398979.1 and WP_028398980.1 and WP_028402571.1 and WP_028402572.1 and WP_028402598.1 and WP_028402689.1) | -